FMN biosynthesis in Flavobacterium cheongpyeongense

Class: Cofactor biosynthesis. Proteins placed by automatic annotation (unreviewed entries).

Sub-pathway: FMN from riboflavin (ATP route)
Step 1 of 1: riboflavin kinase (EC 2.7.1.26); FAD synthase (EC 2.7.7.2). Genes: DMB65_13590 (A0A2V4BP89)
  riboflavin + ATP = FMN + ADP + H(+) [RHEA:14357]
  FMN + ATP + H(+) = FAD + diphosphate [RHEA:17237]
